Citrate cycle (TCA cycle) - Paenibacillus marchantiae
KEGG pathway pmah00020
Organism: Paenibacillus marchantiae (Prokaryotes > Bacteria > Bacilli > Paenibacillus)
Genes are placed on KEGG's reference pathway by orthology. The organism may not use every step.
Class: Metabolism > Carbohydrate metabolism

The citrate cycle (TCA cycle, Krebs cycle) is an important aerobic pathway for the final steps of the oxidation of carbohydrates and fatty acids. The cycle starts with acetyl-CoA, the activated form of acetate, derived from glycolysis and pyruvate oxidation for carbohydrates and from beta oxidation of fatty acids. The two-carbon acetyl group in acetyl-CoA is transferred to the four-carbon compound of oxaloacetate to form the six-carbon compound of citrate. In a series of reactions two carbons in citrate are oxidized to CO2 and the reaction pathway supplies NADH for use in the oxidative phosphorylation and other metabolic processes. The pathway also supplies important precursor metabolites including 2-oxoglutarate. At the end of the cycle the remaining four-carbon part is transformed back to oxaloacetate. According to the genome sequence data, many organisms seem to lack genes for the full cycle, but contain genes for specific segments.

## Citrate cycle (TCA cycle, Krebs cycle) (module M00009, complete in this genome)
1. Acetyl-CoA + Oxaloacetate <=> Citrate. Citrate + CoA <=> Acetyl-CoA + H2O + Oxaloacetate (R00351, EC 2.3.3.1, 2.3.3.5). Catalysed by citrate synthase: citZ (PTQ21_14895).
2. Citrate <=> Isocitrate. Citrate <=> cis-Aconitate + H2O (R01325, EC 4.2.1.3). Catalysed by aconitate hydratase: acnA (PTQ21_08555). Then: Isocitrate <=> cis-Aconitate + H2O (R01900, EC 4.2.1.3). Catalysed by aconitate hydratase: acnA. Alternatively: Citrate <=> Isocitrate (R01324, EC 4.2.1.3). Catalysed by aconitate hydratase: acnA.
3. Isocitrate => 2-Oxoglutarate. Isocitrate + NADP+ <=> Oxalosuccinate + NADPH + H+ (R01899, EC 1.1.1.42). Catalysed by isocitrate dehydrogenase: icd (PTQ21_14900). Then: Oxalosuccinate <=> 2-Oxoglutarate + CO2 (R00268, EC 1.1.1.42). Catalysed by isocitrate dehydrogenase: icd. Alternatively: Isocitrate + NADP+ <=> 2-Oxoglutarate + CO2 + NADPH + H+ (R00267, EC 1.1.1.42). Catalysed by isocitrate dehydrogenase: icd.
4. 2-Oxoglutarate + Enzyme N6-(lipoyl)lysine => [Dihydrolipoyllysine-residue succinyltransferase] S-succinyldihydrolipoyllysine. 2-Oxoglutarate + Thiamin diphosphate <=> 3-Carboxy-1-hydroxypropyl-ThPP + CO2 (R00621, EC 1.2.4.2). Catalysed by 2-oxoglutarate dehydrogenase E1 component: PTQ21_13980. Then: 3-Carboxy-1-hydroxypropyl-ThPP + Enzyme N6-(lipoyl)lysine <=> [Dihydrolipoyllysine-residue succinyltransferase] S-succinyldihydrolipoyllysine + Thiamin diphosphate (R03316, EC 1.2.4.2). Catalysed by 2-oxoglutarate dehydrogenase E1 component: PTQ21_13980. Alternatively: 2-Oxoglutarate + Enzyme N6-(lipoyl)lysine <=> [Dihydrolipoyllysine-residue succinyltransferase] S-succinyldihydrolipoyllysine + CO2 (R01700, EC 1.2.4.2). Catalysed by 2-oxoglutarate dehydrogenase E1 component: PTQ21_13980.
5. [Dihydrolipoyllysine-residue succinyltransferase] S-succinyldihydrolipoyllysine <=> Succinyl-CoA + Enzyme N6-(dihydrolipoyl)lysine. Succinyl-CoA + Enzyme N6-(dihydrolipoyl)lysine <=> CoA + [Dihydrolipoyllysine-residue succinyltransferase] S-succinyldihydrolipoyllysine (R02570, EC 2.3.1.61). Catalysed by 2-oxoglutarate dehydrogenase E2 component (dihydrolipoamide succinyltransferase): odhB (PTQ21_13985).
6. Enzyme N6-(dihydrolipoyl)lysine <=> Enzyme N6-(lipoyl)lysine. Enzyme N6-(dihydrolipoyl)lysine + NAD+ <=> Enzyme N6-(lipoyl)lysine + NADH + H+ (R07618, EC 1.8.1.4). Catalysed by dihydrolipoyl dehydrogenase: lpdA (PTQ21_24140), lpdA (PTQ21_25925), lpdA (PTQ21_09150).
7. Succinyl-CoA <=> Succinate. ATP + Succinate + CoA <=> ADP + Orthophosphate + Succinyl-CoA (R00405, EC 6.2.1.5). Catalysed by succinyl-CoA synthetase alpha subunit: sucD (PTQ21_16430); succinyl-CoA synthetase beta subunit: sucC (PTQ21_16425).
8. Succinate <=> Fumarate. Quinone + Succinate <=> Hydroquinone + Fumarate (R02164, EC 1.3.5.1). Catalysed by succinate dehydrogenase flavoprotein subunit: sdhA (PTQ21_31090); succinate dehydrogenase iron-sulfur subunit: sdhB (PTQ21_31085); succinate dehydrogenase cytochrome b subunit: PTQ21_31095.
9. Fumarate <=> (S)-Malate. (S)-Malate <=> Fumarate + H2O (R01082, EC 4.2.1.2). Catalysed by fumarate hydratase, class II: fumC (PTQ21_21045).
10. (S)-Malate => Oxaloacetate. (S)-Malate + NAD+ <=> Oxaloacetate + NADH + H+ (R00342, EC 1.1.1.37). Catalysed by malate dehydrogenase: mdh (PTQ21_14905). Alternatively: (S)-Malate + Quinone <=> Oxaloacetate + Hydroquinone (R00361, EC 1.1.5.4). Catalysed by malate dehydrogenase (quinone): PTQ21_04720.

## Pyruvate oxidation, pyruvate => acetyl-CoA (module M00307, complete in this genome)
1. Pyruvate + Thiamin diphosphate => 2-(alpha-Hydroxyethyl)thiamine diphosphate. Pyruvate + Thiamin diphosphate <=> 2-(alpha-Hydroxyethyl)thiamine diphosphate + CO2 (R00014, EC 1.2.4.1). Catalysed by pyruvate dehydrogenase E1 component subunit alpha: pdhA (PTQ21_24155); pyruvate dehydrogenase E1 component subunit beta: PTQ21_24150.
2. 2-(alpha-Hydroxyethyl)thiamine diphosphate + Enzyme N6-(lipoyl)lysine <=> [Dihydrolipoyllysine-residue acetyltransferase] S-acetyldihydrolipoyllysine + Thiamin diphosphate (R03270, EC 1.2.4.1). Catalysed by pyruvate dehydrogenase E1 component subunit alpha: pdhA; pyruvate dehydrogenase E1 component subunit beta: PTQ21_24150.
3. [Dihydrolipoyllysine-residue acetyltransferase] S-acetyldihydrolipoyllysine <=> Acetyl-CoA + Enzyme N6-(dihydrolipoyl)lysine. Acetyl-CoA + Enzyme N6-(dihydrolipoyl)lysine <=> CoA + [Dihydrolipoyllysine-residue acetyltransferase] S-acetyldihydrolipoyllysine (R02569, EC 2.3.1.12). Catalysed by pyruvate dehydrogenase E2 component (dihydrolipoyllysine-residue acetyltransferase): PTQ21_24145.
Alternative to steps 1-3: Pyruvate => Acetyl-CoA. Pyruvate + CoA + NAD+ <=> Acetyl-CoA + CO2 + NADH + H+ (R00209, EC 1.2.1.104). Catalysed by pyruvate dehydrogenase E1 component subunit alpha: pdhA; pyruvate dehydrogenase E1 component subunit beta: PTQ21_24150; dihydrolipoyl dehydrogenase: lpdA; pyruvate dehydrogenase E2 component (dihydrolipoyllysine-residue acetyltransferase): PTQ21_24145.
4. Enzyme N6-(dihydrolipoyl)lysine <=> Enzyme N6-(lipoyl)lysine. Reaction R07618 (lpdA), as in step 6 of module M00009.

## Modules complete in this genome
Citrate cycle, first carbon oxidation, oxaloacetate => 2-oxoglutarate (M00010)
Citrate cycle, second carbon oxidation, 2-oxoglutarate => oxaloacetate (M00011)
Citrate cycle (TCA cycle, Krebs cycle) (M00009)
Pyruvate oxidation, pyruvate => acetyl-CoA (M00307)
